Organism: Paraburkholderia graminis C4D1M. Proteins placed by automatic annotation (unreviewed entries).

Sub-pathway: 5-aminolevulinate from L-glutamyl-tRNA(Glu)
Step 1 of 2: glutamyl-tRNA reductase (EC 1.2.1.70). Genes: hemA (BgramDRAFT_6194, B1GA39)
  (S)-4-amino-5-oxopentanoate + tRNA(Glu) + NADP(+) = L-glutamyl-tRNA(Glu) + NADPH + H(+) [RHEA:12344]
Step 2 of 2: glutamate-1-semialdehyde 2,1-aminomutase (EC 5.4.3.8). Genes: hemL (BgramDRAFT_3599, B1G2S1)
  (S)-4-amino-5-oxopentanoate = 5-aminolevulinate [RHEA:14265]

Sub-pathway: coproporphyrinogen-III from 5-aminolevulinate
Step 1 of 4: porphobilinogen synthase (EC 4.2.1.24). Genes: BgramDRAFT_5663 (B1G8N5)
  2 5-aminolevulinate = porphobilinogen + 2 H2O + H(+) [RHEA:24064]
Step 2 of 4: hydroxymethylbilane synthase (EC 2.5.1.61). Genes: hemC (BgramDRAFT_1914, B1FY93)
  4 porphobilinogen + H2O = hydroxymethylbilane + 4 NH4(+) [RHEA:13185]
Step 4 of 4: uroporphyrinogen decarboxylase (EC 4.1.1.37). Genes: hemE (BgramDRAFT_4288, B1G4Q4)
  uroporphyrinogen III + 4 H(+) = coproporphyrinogen III + 4 CO2 [RHEA:19865]

Sub-pathway: protoporphyrinogen-IX from coproporphyrinogen-III (AdoMet route)
Step 1 of 1: coproporphyrinogen dehydrogenase (EC 1.3.98.3). Genes: BgramDRAFT_3576 (B1G2P8)
  coproporphyrinogen III + 2 S-adenosyl-L-methionine = protoporphyrinogen IX + 2 5'-deoxyadenosine + 2 L-methionine + 2 CO2 [RHEA:15425]

Sub-pathway: protoporphyrinogen-IX from coproporphyrinogen-III (O2 route)
Step 1 of 1: coproporphyrinogen oxidase (EC 1.3.3.3). Genes: hemF (BgramDRAFT_1693, B1FX27)
  coproporphyrinogen III + O2 + 2 H(+) = protoporphyrinogen IX + 2 CO2 + 2 H2O [RHEA:18257]

Sub-pathway: protoporphyrin-IX from protoporphyrinogen-IX
Step 1 of 1. Genes: BgramDRAFT_5337 (B1G7L1), BgramDRAFT_6129 (B1G9S7)
  protoporphyrinogen IX + 3 A = protoporphyrin IX + 3 AH2 [RHEA:62000]

Pathway: protoporphyrin-IX biosynthesis (porphyrin-containing compound metabolism) in Paraburkholderia graminis C4D1M.
